Pathway: Phenylalanine, tyrosine and tryptophan biosynthesis - Methanobrevibacter ruminantium
KEGG pathway mru00400
Organism: Methanobrevibacter ruminantium (Prokaryotes > Archaea > Methanobacteriota > Methanobrevibacter)
Projected from a reference pathway through KEGG orthologs, so not all of it need apply to this organism.
Class: Metabolism > Amino acid metabolism

## Tryptophan biosynthesis, chorismate => tryptophan (module M00023, complete in this genome)
Step 1: Chorismate => Anthranilate. Chorismate + Ammonia <=> Anthranilate + Pyruvate + H2O (R00985, EC 4.1.3.27). Catalysed by anthranilate synthase component I: trpE (mru_0208); anthranilate synthase component II: trpG (mru_0209). Alternatively: Chorismate + L-Glutamine <=> Anthranilate + Pyruvate + L-Glutamate (R00986, EC 4.1.3.27). Catalysed by anthranilate synthase component I: trpE; anthranilate synthase component II: trpG.
Step 2: Anthranilate <=> N-(5-Phospho-D-ribosyl)anthranilate. N-(5-Phospho-D-ribosyl)anthranilate + Diphosphate <=> Anthranilate + 5-Phospho-alpha-D-ribose 1-diphosphate (R01073, EC 2.4.2.18). Catalysed by anthranilate phosphoribosyltransferase: trpD (mru_0210).
Step 3: N-(5-Phospho-D-ribosyl)anthranilate <=> 1-(2-Carboxyphenylamino)-1-deoxy-D-ribulose 5-phosphate (R03509, EC 5.3.1.24). Catalysed by phosphoribosylanthranilate isomerase: trpF (mru_0212).
Step 4: 1-(2-Carboxyphenylamino)-1-deoxy-D-ribulose 5-phosphate <=> Indoleglycerol phosphate. 1-(2-Carboxyphenylamino)-1-deoxy-D-ribulose 5-phosphate <=> Indoleglycerol phosphate + CO2 + H2O (R03508, EC 4.1.1.48). Catalysed by indole-3-glycerol phosphate synthase: trpC (mru_0211).
Step 5: Indoleglycerol phosphate <=> L-Tryptophan. L-Serine + Indoleglycerol phosphate <=> L-Tryptophan + D-Glyceraldehyde 3-phosphate + H2O (R02722, EC 4.2.1.20). Catalysed by tryptophan synthase alpha chain: trpA (mru_0214); tryptophan synthase beta chain: trpB1 (mru_0213); tryptophan synthase beta chain: trpB2 (mru_2159).

## Shikimate pathway, phosphoenolpyruvate + erythrose-4P => chorismate (module M00022, partly present)
Step 1: Phosphoenolpyruvate + D-Erythrose 4-phosphate => 2-Dehydro-3-deoxy-D-arabino-heptonate 7-phosphate. Reaction R01826. No gene is listed for this step.
Step 2: 2-Dehydro-3-deoxy-D-arabino-heptonate 7-phosphate => 3-Dehydroquinate. Reaction R03083. No gene is listed for this step.
Step 3: 3-Dehydroquinate <=> 3-Dehydroshikimate. 3-Dehydroquinate <=> 3-Dehydroshikimate + H2O (R03084, EC 4.2.1.10). Catalysed by 3-dehydroquinate dehydratase I: aroD (mru_1089).
Step 4: 3-Dehydroshikimate <=> Shikimate. Shikimate + NADP+ <=> 3-Dehydroshikimate + NADPH + H+ (R02413, EC 1.1.1.25). Catalysed by shikimate dehydrogenase: aroE (mru_1244).
Step 5: Shikimate => Shikimate 3-phosphate. ATP + Shikimate <=> ADP + Shikimate 3-phosphate (R02412, EC 2.7.1.71). Catalysed by shikimate kinase: aroK (mru_1676).
Step 6: Shikimate 3-phosphate <=> 5-O-(1-Carboxyvinyl)-3-phosphoshikimate. Phosphoenolpyruvate + Shikimate 3-phosphate <=> Orthophosphate + 5-O-(1-Carboxyvinyl)-3-phosphoshikimate (R03460, EC 2.5.1.19). Catalysed by 3-phosphoshikimate 1-carboxyvinyltransferase: aroA (mru_1577).
Step 7: 5-O-(1-Carboxyvinyl)-3-phosphoshikimate => Chorismate. 5-O-(1-Carboxyvinyl)-3-phosphoshikimate <=> Chorismate + Orthophosphate (R01714, EC 4.2.3.5). Catalysed by chorismate synthase: aroC (mru_1561).

## Phenylalanine biosynthesis, chorismate => phenylpyruvate => phenylalanine (module M00024, partly present)
Step 1: Chorismate <=> Prephenate (R01715, EC 5.4.99.5). Catalysed by chorismate mutase: aroH (mru_1674).
Step 2: Prephenate => Phenylpyruvate. Prephenate <=> Phenylpyruvate + H2O + CO2 (R01373, EC 4.2.1.51). Catalysed by prephenate dehydratase: pheA (mru_1992).
Step 3: Phenylpyruvate <=> L-Phenylalanine. L-Phenylalanine + 2-Oxoglutarate <=> Phenylpyruvate + L-Glutamate (R00694, EC 2.6.1.1, 2.6.1.9). Catalysed by aspartate aminotransferase: mru_0826, mru_0506; histidinol-phosphate aminotransferase: hisC (mru_0454).

## Tyrosine biosynthesis, chorismate => HPP => tyrosine (module M00025, partly present)
Step 1: Chorismate <=> Prephenate. Reaction R01715 (aroH), as in step 1 of module M00024.
Step 2: Prephenate <=> 3-(4-Hydroxyphenyl)pyruvate. Prephenate + NAD+ <=> 3-(4-Hydroxyphenyl)pyruvate + CO2 + NADH + H+ (R01728, EC 1.3.1.12). Catalysed by prephenate dehydrogenase: tyrA1 (mru_0468), tyrA2 (mru_1975).
Step 3: 3-(4-Hydroxyphenyl)pyruvate <=> L-Tyrosine. L-Tyrosine + 2-Oxoglutarate <=> 3-(4-Hydroxyphenyl)pyruvate + L-Glutamate (R00734, EC 2.6.1.1, 2.6.1.9). Catalysed by aspartate aminotransferase: mru_0826, mru_0506; histidinol-phosphate aminotransferase: hisC.

## Further reactions
  L-Arogenate => L-Phenylalanine. L-Arogenate <=> L-Phenylalanine + H2O + CO2 (R00691, EC 4.2.1.51). Catalysed by prephenate dehydratase: pheA.
  Indoleglycerol phosphate <=> Indole. Indoleglycerol phosphate <=> Indole + D-Glyceraldehyde 3-phosphate (R02340, EC 4.2.1.20). Catalysed by tryptophan synthase alpha chain: trpA; tryptophan synthase beta chain: trpB1; tryptophan synthase beta chain: trpB2.
  Indole => L-Tryptophan. L-Serine + Indole <=> L-Tryptophan + H2O (R00674, EC 4.2.1.20). Catalysed by tryptophan synthase alpha chain: trpA; tryptophan synthase beta chain: trpB1; tryptophan synthase beta chain: trpB2.
  6-Deoxy-5-ketofructose 1-phosphate + L-Aspartate 4-semialdehyde => 2-Amino-3,7-dideoxy-D-threo-hept-6-ulosonic acid. L-Aspartate 4-semialdehyde + 6-Deoxy-5-ketofructose 1-phosphate <=> 2-Amino-3,7-dideoxy-D-threo-hept-6-ulosonic acid + Hydroxypyruvaldehyde phosphate (R08568, EC 2.2.1.10). Catalysed by fructose-bisphosphate aldolase / 2-amino-3,7-dideoxy-D-threo-hept-6-ulosonate synthase: mru_0997.
  2-Amino-3,7-dideoxy-D-threo-hept-6-ulosonic acid => 3-Dehydroquinate. 2-Amino-3,7-dideoxy-D-threo-hept-6-ulosonic acid + H2O + NAD+ <=> 3-Dehydroquinate + Ammonia + NADH + H+ (R08569, EC 1.4.1.24). Catalysed by 3-dehydroquinate synthase II: aroB (mru_0998).

## Modules complete in this genome
  Tryptophan biosynthesis, chorismate => tryptophan (M00023)
